One subsystem of AGORA2 Pediococcus acidilactici ERR2221295, a genome-scale metabolic model of Pediococcus acidilactici ERR2221295, version 2.01: 11 reactions and 14 genes.
Reactions are grouped by the subsystem they have in other AGORA2 strains.

reaction | equation | compartment | EC | gene rule | PMID
D-Fructose 1-Phosphate D-Glyceraldehyde-3-Phosphate-Lyase | D-Fructose 1-phosphate <-> Dihydroxyacetone phosphate + D-Glyceraldehyde | cytoplasm | 4.1.2.13 | ERR2221295.contigs.RAST.CDS.152 or ERR2221295.contigs.RAST.CDS.655 | -
Rhamnulose-1-phosphate aldolase | L-Rhamnulose 1-phosphate <-> Dihydroxyacetone phosphate + (S)-lactaldehyde | cytoplasm | 4.1.2.19 | ERR2221295.contigs.RAST.CDS.1896 | -
L-fucose isomerase | L-fucose <-> L-fuculose | cytoplasm | 5.3.1.25 | ERR2221295.contigs.RAST.CDS.1915 | -
Alpha-galactosidase (EC 3.2.1.22) | H2O + mannotriose (beta-1,4) <-> D-Galactose + Melibiose | cytoplasm | 3.2.1.22 | ERR2221295.contigs.RAST.CDS.254 | -
Phosphomannomutase | D-Mannose 1-phosphate <-> D-Mannose 6-phosphate | cytoplasm | 5.4.2.8 | ERR2221295.contigs.RAST.CDS.444 | -
Mannose-6-Phosphate Isomerase | D-Mannose 6-phosphate <-> D-Fructose 6-phosphate | cytoplasm | 5.3.1.8 | ERR2221295.contigs.RAST.CDS.641 | -
D-Fructose-6-phosphate D-erythrose-4-phosphate-lyase | D-Fructose 6-phosphate + phosphate -> Acetyl phosphate + D-Erythrose 4-phosphate + H2O | cytoplasm | 4.1.2.22 | ERR2221295.contigs.RAST.CDS.340 | -
L-rhamnose isomerase | L-Rhamnose <-> L-Rhamnulose | cytoplasm | 5.3.1.14 | ERR2221295.contigs.RAST.CDS.1897 | -
rhamnulokinase | ATP + L-Rhamnulose -> ADP + H+ + L-Rhamnulose 1-phosphate | cytoplasm | 2.7.1.5 | ERR2221295.contigs.RAST.CDS.1899 or ERR2221295.contigs.RAST.CDS.1914 | -
xylose isomerase | D-glucose <-> D-Fructose | cytoplasm | 5.3.1.5 | ERR2221295.contigs.RAST.CDS.143 or ERR2221295.contigs.RAST.CDS.1141 | -
Hexokinase (D-Fructose:ATP) | ATP + D-Fructose -> ADP + D-Fructose 6-phosphate + H+ | cytoplasm | 2.7.1.1, 2.7.1.4 | ERR2221295.contigs.RAST.CDS.344 | -

Genes: ERR2221295.contigs.RAST.CDS.340, ERR2221295.contigs.RAST.CDS.152, ERR2221295.contigs.RAST.CDS.655, ERR2221295.contigs.RAST.CDS.1915, ERR2221295.contigs.RAST.CDS.344, ERR2221295.contigs.RAST.CDS.641, ERR2221295.contigs.RAST.CDS.254, ERR2221295.contigs.RAST.CDS.444, ERR2221295.contigs.RAST.CDS.1897, ERR2221295.contigs.RAST.CDS.1899, ERR2221295.contigs.RAST.CDS.1914, ERR2221295.contigs.RAST.CDS.1896, ERR2221295.contigs.RAST.CDS.143, ERR2221295.contigs.RAST.CDS.1141

Subsystem: Fructose and mannose metabolism